Organism: Trifolium pratense
Source: PlantRegMap
Method: promoter motif matches that lie in conserved elements or pass the FunTFBS conservation filter

Targets with a functional binding site (FunTFBS) (107):
Tp57577_TGAC_v2_gene10693, Tp57577_TGAC_v2_gene11228, Tp57577_TGAC_v2_gene11655, Tp57577_TGAC_v2_gene12144, Tp57577_TGAC_v2_gene12171, Tp57577_TGAC_v2_gene12230, Tp57577_TGAC_v2_gene12237, Tp57577_TGAC_v2_gene12296, Tp57577_TGAC_v2_gene12451, Tp57577_TGAC_v2_gene12555, Tp57577_TGAC_v2_gene12663, Tp57577_TGAC_v2_gene12687, Tp57577_TGAC_v2_gene12699, Tp57577_TGAC_v2_gene12963, Tp57577_TGAC_v2_gene13064, Tp57577_TGAC_v2_gene13078, Tp57577_TGAC_v2_gene13150, Tp57577_TGAC_v2_gene13332, Tp57577_TGAC_v2_gene13380, Tp57577_TGAC_v2_gene14095, Tp57577_TGAC_v2_gene15259, Tp57577_TGAC_v2_gene15317, Tp57577_TGAC_v2_gene15641, Tp57577_TGAC_v2_gene15943, Tp57577_TGAC_v2_gene16696,
Tp57577_TGAC_v2_gene16940, Tp57577_TGAC_v2_gene17888, Tp57577_TGAC_v2_gene18190, Tp57577_TGAC_v2_gene18258, Tp57577_TGAC_v2_gene1861, Tp57577_TGAC_v2_gene18624, Tp57577_TGAC_v2_gene19325, Tp57577_TGAC_v2_gene19333, Tp57577_TGAC_v2_gene19513, Tp57577_TGAC_v2_gene19537, Tp57577_TGAC_v2_gene19561, Tp57577_TGAC_v2_gene19570, Tp57577_TGAC_v2_gene19991, Tp57577_TGAC_v2_gene21182, Tp57577_TGAC_v2_gene21604, Tp57577_TGAC_v2_gene21686, Tp57577_TGAC_v2_gene21747, Tp57577_TGAC_v2_gene23147, Tp57577_TGAC_v2_gene23178, Tp57577_TGAC_v2_gene23310, Tp57577_TGAC_v2_gene23550, Tp57577_TGAC_v2_gene23879, Tp57577_TGAC_v2_gene24411, Tp57577_TGAC_v2_gene24529, Tp57577_TGAC_v2_gene24702,
Tp57577_TGAC_v2_gene24788, Tp57577_TGAC_v2_gene2483, Tp57577_TGAC_v2_gene25321, Tp57577_TGAC_v2_gene25418, Tp57577_TGAC_v2_gene25529, Tp57577_TGAC_v2_gene26085, Tp57577_TGAC_v2_gene26143, Tp57577_TGAC_v2_gene26279, Tp57577_TGAC_v2_gene26316, Tp57577_TGAC_v2_gene26568, Tp57577_TGAC_v2_gene2693, Tp57577_TGAC_v2_gene27014, Tp57577_TGAC_v2_gene27326, Tp57577_TGAC_v2_gene27849, Tp57577_TGAC_v2_gene27981, Tp57577_TGAC_v2_gene28627, Tp57577_TGAC_v2_gene28847, Tp57577_TGAC_v2_gene29394, Tp57577_TGAC_v2_gene30578, Tp57577_TGAC_v2_gene30723, Tp57577_TGAC_v2_gene31443, Tp57577_TGAC_v2_gene31556, Tp57577_TGAC_v2_gene31834, Tp57577_TGAC_v2_gene32618, Tp57577_TGAC_v2_gene32690,
Tp57577_TGAC_v2_gene3322, Tp57577_TGAC_v2_gene3377, Tp57577_TGAC_v2_gene33830, Tp57577_TGAC_v2_gene33852, Tp57577_TGAC_v2_gene34520, Tp57577_TGAC_v2_gene34731, Tp57577_TGAC_v2_gene35727, Tp57577_TGAC_v2_gene35983, Tp57577_TGAC_v2_gene36886, Tp57577_TGAC_v2_gene36913, Tp57577_TGAC_v2_gene37194, Tp57577_TGAC_v2_gene37540, Tp57577_TGAC_v2_gene3784, Tp57577_TGAC_v2_gene38502, Tp57577_TGAC_v2_gene38602, Tp57577_TGAC_v2_gene38632, Tp57577_TGAC_v2_gene38935, Tp57577_TGAC_v2_gene4218, Tp57577_TGAC_v2_gene4777, Tp57577_TGAC_v2_gene4924, Tp57577_TGAC_v2_gene5093, Tp57577_TGAC_v2_gene5295, Tp57577_TGAC_v2_gene5398, Tp57577_TGAC_v2_gene5861, Tp57577_TGAC_v2_gene5898,
Tp57577_TGAC_v2_gene6422, Tp57577_TGAC_v2_gene8575, Tp57577_TGAC_v2_gene8824, Tp57577_TGAC_v2_gene9335, Tp57577_TGAC_v2_gene9409, Tp57577_TGAC_v2_gene9577, Tp57577_TGAC_v2_gene9936

Targets with a motif in a conserved element (200):
Tp57577_TGAC_v2_gene2866, Tp57577_TGAC_v2_gene8881, Tp57577_TGAC_v2_gene21654, Tp57577_TGAC_v2_gene5187, Tp57577_TGAC_v2_gene4501, Tp57577_TGAC_v2_gene2279, Tp57577_TGAC_v2_gene35678, Tp57577_TGAC_v2_gene26900, Tp57577_TGAC_v2_gene16018, Tp57577_TGAC_v2_gene32337, Tp57577_TGAC_v2_gene17261, Tp57577_TGAC_v2_gene13501, Tp57577_TGAC_v2_gene34349, Tp57577_TGAC_v2_gene17809, Tp57577_TGAC_v2_gene38486, Tp57577_TGAC_v2_gene13325, Tp57577_TGAC_v2_gene3192, Tp57577_TGAC_v2_gene7990, Tp57577_TGAC_v2_gene17039, Tp57577_TGAC_v2_gene17583, Tp57577_TGAC_v2_gene5042, Tp57577_TGAC_v2_gene31568, Tp57577_TGAC_v2_gene12745, Tp57577_TGAC_v2_gene16501, Tp57577_TGAC_v2_gene22545,
Tp57577_TGAC_v2_gene7637, Tp57577_TGAC_v2_gene2907, Tp57577_TGAC_v2_gene18751, Tp57577_TGAC_v2_gene18113, Tp57577_TGAC_v2_gene4099, Tp57577_TGAC_v2_gene22802, Tp57577_TGAC_v2_gene12210, Tp57577_TGAC_v2_gene19396, Tp57577_TGAC_v2_gene25636, Tp57577_TGAC_v2_gene8528, Tp57577_TGAC_v2_gene16138, Tp57577_TGAC_v2_gene23303, Tp57577_TGAC_v2_gene3521, Tp57577_TGAC_v2_gene36993, Tp57577_TGAC_v2_gene39001, Tp57577_TGAC_v2_gene36414, Tp57577_TGAC_v2_gene19133, Tp57577_TGAC_v2_gene2716, Tp57577_TGAC_v2_gene14637, Tp57577_TGAC_v2_gene17521, Tp57577_TGAC_v2_gene25073, Tp57577_TGAC_v2_gene15834, Tp57577_TGAC_v2_gene20692, Tp57577_TGAC_v2_gene32880, Tp57577_TGAC_v2_gene19926,
Tp57577_TGAC_v2_gene2419, Tp57577_TGAC_v2_gene25104, Tp57577_TGAC_v2_gene35493, Tp57577_TGAC_v2_gene4765, Tp57577_TGAC_v2_gene19206, Tp57577_TGAC_v2_gene35508, Tp57577_TGAC_v2_gene19410, Tp57577_TGAC_v2_gene23081, Tp57577_TGAC_v2_gene39053, Tp57577_TGAC_v2_gene12713, Tp57577_TGAC_v2_gene26651, Tp57577_TGAC_v2_gene6450, Tp57577_TGAC_v2_gene18265, Tp57577_TGAC_v2_gene37634, Tp57577_TGAC_v2_gene12224, Tp57577_TGAC_v2_gene34464, Tp57577_TGAC_v2_gene25135, Tp57577_TGAC_v2_gene34892, Tp57577_TGAC_v2_gene38127, Tp57577_TGAC_v2_gene33535, Tp57577_TGAC_v2_gene3367, Tp57577_TGAC_v2_gene23831, Tp57577_TGAC_v2_gene24224, Tp57577_TGAC_v2_gene5746, Tp57577_TGAC_v2_gene8196,
Tp57577_TGAC_v2_gene33712, Tp57577_TGAC_v2_gene18511, Tp57577_TGAC_v2_gene39124, Tp57577_TGAC_v2_gene15166, Tp57577_TGAC_v2_gene35549, Tp57577_TGAC_v2_gene1509, Tp57577_TGAC_v2_gene17297, Tp57577_TGAC_v2_gene20258, Tp57577_TGAC_v2_gene28700, Tp57577_TGAC_v2_gene21402, Tp57577_TGAC_v2_gene37173, Tp57577_TGAC_v2_gene15635, Tp57577_TGAC_v2_gene18739, Tp57577_TGAC_v2_gene5315, Tp57577_TGAC_v2_gene35414, Tp57577_TGAC_v2_gene38167, Tp57577_TGAC_v2_gene1349, Tp57577_TGAC_v2_gene6716, Tp57577_TGAC_v2_gene14550, Tp57577_TGAC_v2_gene37316, Tp57577_TGAC_v2_gene16521, Tp57577_TGAC_v2_gene8038, Tp57577_TGAC_v2_gene7662, Tp57577_TGAC_v2_gene30585, Tp57577_TGAC_v2_gene1009,
Tp57577_TGAC_v2_gene13497, Tp57577_TGAC_v2_gene12241, Tp57577_TGAC_v2_gene17301, Tp57577_TGAC_v2_gene23137, Tp57577_TGAC_v2_gene22327, Tp57577_TGAC_v2_gene6564, Tp57577_TGAC_v2_gene17586, Tp57577_TGAC_v2_gene4901, Tp57577_TGAC_v2_gene6995, Tp57577_TGAC_v2_gene25288, Tp57577_TGAC_v2_gene19404, Tp57577_TGAC_v2_gene15541, Tp57577_TGAC_v2_gene26876, Tp57577_TGAC_v2_gene5493, Tp57577_TGAC_v2_gene27855, Tp57577_TGAC_v2_gene8228, Tp57577_TGAC_v2_gene21759, Tp57577_TGAC_v2_gene8665, Tp57577_TGAC_v2_gene35730, Tp57577_TGAC_v2_gene34070, Tp57577_TGAC_v2_gene38253, Tp57577_TGAC_v2_gene25905, Tp57577_TGAC_v2_gene4116, Tp57577_TGAC_v2_gene36863, Tp57577_TGAC_v2_gene2964,
Tp57577_TGAC_v2_gene38582, Tp57577_TGAC_v2_gene3164, Tp57577_TGAC_v2_gene19422, Tp57577_TGAC_v2_gene11198, Tp57577_TGAC_v2_gene38464, Tp57577_TGAC_v2_gene15341, Tp57577_TGAC_v2_gene8340, Tp57577_TGAC_v2_gene12884, Tp57577_TGAC_v2_gene3255, Tp57577_TGAC_v2_gene37569, Tp57577_TGAC_v2_gene21605, Tp57577_TGAC_v2_gene37788, Tp57577_TGAC_v2_gene6751, Tp57577_TGAC_v2_gene12665, Tp57577_TGAC_v2_gene37585, Tp57577_TGAC_v2_gene11591, Tp57577_TGAC_v2_gene37617, Tp57577_TGAC_v2_gene36738, Tp57577_TGAC_v2_gene26354, Tp57577_TGAC_v2_gene38103, Tp57577_TGAC_v2_gene34305, Tp57577_TGAC_v2_gene29932, Tp57577_TGAC_v2_gene10581, Tp57577_TGAC_v2_gene31780, Tp57577_TGAC_v2_gene1299,
Tp57577_TGAC_v2_gene26069, Tp57577_TGAC_v2_gene19915, Tp57577_TGAC_v2_gene9785, Tp57577_TGAC_v2_gene23190, Tp57577_TGAC_v2_gene21809, Tp57577_TGAC_v2_gene15516, Tp57577_TGAC_v2_gene24155, Tp57577_TGAC_v2_gene11916, Tp57577_TGAC_v2_gene38891, Tp57577_TGAC_v2_gene38702, Tp57577_TGAC_v2_gene39331, Tp57577_TGAC_v2_gene33165, Tp57577_TGAC_v2_gene35976, Tp57577_TGAC_v2_gene23671, Tp57577_TGAC_v2_gene17887, Tp57577_TGAC_v2_gene33573, Tp57577_TGAC_v2_gene37168, Tp57577_TGAC_v2_gene14248, Tp57577_TGAC_v2_gene8651, Tp57577_TGAC_v2_gene37293, Tp57577_TGAC_v2_gene16987, Tp57577_TGAC_v2_gene7916, Tp57577_TGAC_v2_gene16519, Tp57577_TGAC_v2_gene22896, Tp57577_TGAC_v2_gene31080,
Tp57577_TGAC_v2_gene10594, Tp57577_TGAC_v2_gene18311, Tp57577_TGAC_v2_gene15483, Tp57577_TGAC_v2_gene16595, Tp57577_TGAC_v2_gene28762, Tp57577_TGAC_v2_gene7503, Tp57577_TGAC_v2_gene38193, Tp57577_TGAC_v2_gene6476, Tp57577_TGAC_v2_gene5957, Tp57577_TGAC_v2_gene31692, Tp57577_TGAC_v2_gene5649, Tp57577_TGAC_v2_gene22224, Tp57577_TGAC_v2_gene32592, Tp57577_TGAC_v2_gene3554, Tp57577_TGAC_v2_gene21108, Tp57577_TGAC_v2_gene22890, Tp57577_TGAC_v2_gene6279, Tp57577_TGAC_v2_gene28692, Tp57577_TGAC_v2_gene23458, Tp57577_TGAC_v2_gene25745, Tp57577_TGAC_v2_gene21133, Tp57577_TGAC_v2_gene12622, Tp57577_TGAC_v2_gene17525, Tp57577_TGAC_v2_gene27463, Tp57577_TGAC_v2_gene5432

Regulon: Tp57577_TGAC_v2_gene4077 targets
